Proteasomal Pup-dependent pathway in Mycolicibacterium helvum

Class: Protein degradation. Proteins placed by automatic annotation (unreviewed entries).

Other members. Genes: pup (MHEL_57500, A0A7I7TE73), dop (MHEL_57510, A0A7I7TEI1), pafA (MHEL_57440, A0A7I7TG00), prcB (MHEL_57490, A0A7I7TH69)
